TRNA-queuosine biosynthesis in Thermaurantimonas aggregans

Class: tRNA modification. Proteins placed by automatic annotation (unreviewed entries).

Member: tRNA-guanosine(34) preQ1 transglycosylase (EC 2.4.2.29). Genes: tgt (JCM31826_12100, A0A401XL62)
  7-aminomethyl-7-carbaguanine + guanosine(34) in tRNA = 7-aminomethyl-7-carbaguanosine(34) in tRNA + guanine [RHEA:24104]
Member: S-adenosylmethionine:tRNA ribosyltransferase-isomerase (EC 2.4.99.17). Genes: queA_2 (JCM31826_21850, A0A401XP21)
  7-aminomethyl-7-carbaguanosine(34) in tRNA + S-adenosyl-L-methionine = epoxyqueuosine(34) in tRNA + adenine + L-methionine + 2 H(+) [RHEA:32155]
Member: epoxyqueuosine reductase (EC 1.17.99.6). Genes: queG (JCM31826_19620, A0A401XNA3)
  epoxyqueuosine(34) in tRNA + AH2 = queuosine(34) in tRNA + A + H2O [RHEA:32159]
